Clusters of the STRING functional association network
Organism: Trifolium pratense

Gamma-tubulin complex: L195_g054724, L195_g035447, L195_g037225, L195_g041739, L195_g045498, L195_g047072, L195_g015003, L195_g015317, L195_g015321, L195_g015809, L195_g020448, L195_g026613, L195_g001600, L195_g005574, L195_g004419, L195_g012286
Gamma tubulin complex component, C-terminal: L195_g035447, L195_g015003, L195_g015317, L195_g015321, L195_g015809, L195_g020448, L195_g001600, L195_g005574, L195_g004419, L195_g012286
Gamma-tubulin complex: L195_g015003, L195_g020448, L195_g001600, L195_g004419, L195_g012286
Mixed, incl. Pentatricopeptide repeat-containing protein PPR5-like, and mRNA stabilization: L195_g018026, L195_g000985, L195_g000984, L195_g008802, L195_g011973
Mixed, incl. Pentatricopeptide repeat-containing protein PPR5-like, and Mitochondrial mRNA modification: L195_g016472, L195_g017682, L195_g021063, L195_g002679, L195_g006348
Mixed, incl. Mitochondrial RNA processing, and Mitochondrial termination factor repeats: L195_g030114, L195_g030400, L195_g041682, L195_g021309, L195_g006753
Mixed, incl. Regulation of seed germination, and Mitochondrial mRNA modification: L195_g057009, L195_g040216, L195_g015959, L195_g019738, L195_g000404, L195_g007752
PPR repeat, and Phospholipase A2 activity: L195_g048827, L195_g049415, L195_g049538, L195_g049580, L195_g058400, L195_g051059, L195_g051285, L195_g052404, L195_g052486, L195_g061111, L195_g061887, L195_g053779, L195_g054313, L195_g055784, L195_g056024, L195_g056128, L195_g057729, L195_g027005, L195_g032303, L195_g033508, L195_g034834, L195_g035931, L195_g036053, L195_g036475, L195_g039160, L195_g039397, L195_g040294, L195_g040930, L195_g045241, L195_g045928, L195_g046288, L195_g046287, L195_g046578, L195_g046588, L195_g046823, L195_g046814, L195_g047163, L195_g014977, L195_g016161, L195_g017378, L195_g017610, L195_g020194, L195_g024649, tafazzin, L195_g002355, L195_g003089, L195_g003826, L195_g004774, L195_g006409, L195_g006619, L195_g006708, L195_g007780, L195_g008691, L195_g010293, L195_g011436, L195_g012202, L195_g013036, L195_g014184
PPR repeat, and Phospholipase A2 activity: L195_g048827, L195_g049415, L195_g049538, L195_g049580, L195_g058400, L195_g051059, L195_g051285, L195_g052404, L195_g052486, L195_g061111, L195_g053779, L195_g055784, L195_g056024, L195_g056128, L195_g057729, L195_g027005, L195_g032303, L195_g033508, L195_g034834, L195_g035931, L195_g036053, L195_g036475, L195_g039160, L195_g039397, L195_g040294, L195_g040930, L195_g045241, L195_g045928, L195_g046288, L195_g046287, L195_g046578, L195_g046588, L195_g046823, L195_g046814, L195_g047163, L195_g014977, L195_g017378, L195_g017610, L195_g020194, L195_g024649, tafazzin, L195_g003089, L195_g003826, L195_g004774, L195_g006409, L195_g006619, L195_g006708, L195_g008691, L195_g010293, L195_g011436, L195_g012202, L195_g013036, L195_g014184
PPR repeat, and Phospholipase A2 activity: L195_g048827, L195_g049415, L195_g049538, L195_g049580, L195_g058400, L195_g051059, L195_g051285, L195_g052404, L195_g052486, L195_g061111, L195_g055784, L195_g056024, L195_g057729, L195_g033508, L195_g034834, L195_g035931, L195_g036053, L195_g036475, L195_g039397, L195_g040294, L195_g040930, L195_g045241, L195_g045928, L195_g046288, L195_g046287, L195_g046578, L195_g046588, L195_g046814, L195_g047163, L195_g017378, L195_g017610, L195_g020194, L195_g024649, tafazzin, L195_g003089, L195_g003826, L195_g004774, L195_g006409, L195_g006619, L195_g006708, L195_g010293, L195_g011436, L195_g013036, L195_g014184
PPR repeat, and Mitochondrial mRNA processing: L195_g048827, L195_g049415, L195_g049538, L195_g049580, L195_g058400, L195_g051059, L195_g051285, L195_g052404, L195_g052486, L195_g061111, L195_g055784, L195_g056024, L195_g057729, L195_g033508, L195_g034834, L195_g036053, L195_g036475, L195_g039397, L195_g040294, L195_g040930, L195_g045241, L195_g045928, L195_g046288, L195_g046287, L195_g046578, L195_g046588, L195_g046814, L195_g017378, L195_g020194, L195_g024649, L195_g003089, L195_g003826, L195_g006409, L195_g006619, L195_g006708, L195_g010293, L195_g011436
PPR repeat, and Positive regulation of translation: L195_g049415, L195_g049538, L195_g049580, L195_g058400, L195_g051059, L195_g052404, L195_g052486, L195_g061111, L195_g056024, L195_g057729, L195_g033508, L195_g036475, L195_g040294, L195_g040930, L195_g045241, L195_g046578, L195_g046588, L195_g046814, L195_g024649, L195_g003089, L195_g006409, L195_g006619, L195_g006708, L195_g010293, L195_g011436
PPR repeat, and Positive regulation of translation: L195_g049415, L195_g057729, L195_g033508, L195_g036475, L195_g040294, L195_g040930, L195_g045241, L195_g046578, L195_g046588, L195_g046814, L195_g003089, L195_g010293
Positive regulation of translation, and PPR repeat: L195_g057729, L195_g033508, L195_g040294, L195_g040930, L195_g046578, L195_g046814
Regulation of gene expression by genomic imprinting, and PPR repeat: L195_g049538, L195_g049580, L195_g052404, L195_g052486, L195_g056024, L195_g024649, L195_g006708
Mixed, incl. Mitochondrial mRNA processing, and Mitochondrial mRNA modification: L195_g048827, L195_g039397, L195_g046288, L195_g046287, L195_g017378, L195_g020194
Tafazzin, and Phospholipase A2 activity: L195_g035931, L195_g047163, tafazzin, L195_g004774, L195_g014184
Mixed, incl. Mitochondrial mRNA modification, and Pentacotripeptide-repeat region of PRORP: L195_g053779, L195_g027005, L195_g032303, L195_g039160, L195_g008691, L195_g012202
Mixed, incl. Mitochondria-nucleus signaling pathway, and Mitochondrial translation: L195_g053604, L195_g055025, L195_g029553, L195_g036748, L195_g045059, L195_g000672
Pentatricopeptide repeat-containing protein At1g15510-like, and PPR repeat: L195_g048061, L195_g015265, L195_g018271, L195_g018712, L195_g025018, L195_g003559, L195_g008875
Mixed, incl. Mitochondrial mRNA modification, and Pentatricopeptide repeat-containing protein PPR5-like: L195_g052887, L195_g027206, L195_g036869, L195_g045340, L195_g015792, L195_g021397, L195_g008548, L195_g009518, L195_g013079, L195_g014836
Mixed, incl. Golgi transport complex, and Cytidine to uridine editing: L195_g052887, L195_g015792, L195_g008548, L195_g009518, L195_g013079
Pentatricopeptide repeat-containing protein PPR5-like, and Mitochondrial mRNA modification: L195_g027206, L195_g036869, L195_g045340, L195_g021397, L195_g014836
Pentatricopeptide repeat-containing protein PPR5-like, and Pentacotripeptide-repeat region of PRORP: L195_g021084, L195_g022637, L195_g022895, L195_g004104, L195_g007539
Pentacotripeptide-repeat region of PRORP, and DYW domain: L195_g051225, L195_g047310, L195_g021059, L195_g022967, L195_g026346
Mostly uncharacterized, incl. Pentatricopeptide repeat-containing protein BIR6-like, and Golgi transport complex: L195_g048989, L195_g061029, L195_g055868, L195_g042359, L195_g015073, L195_g015226, L195_g024448, L195_g004066, L195_g004459, L195_g006629, L195_g008190, L195_g014601
Mixed, incl. Pentatricopeptide repeat-containing protein BIR6-like, and Mitochondrial mRNA modification: L195_g055868, L195_g042359, L195_g015226, L195_g024448, L195_g004066, L195_g004459, L195_g008190
Mixed, incl. Golgi transport complex, and Pentacotripeptide-repeat region of PRORP: L195_g048989, L195_g061029, L195_g015073, L195_g006629, L195_g014601
PPR repeat: L195_g051498, L195_g042642, L195_g024955, L195_g026906, L195_g014851
E motif, and PPR repeat: L195_g049490, L195_g028845, L195_g020195, L195_g000203, L195_g004551
Mixed, incl. Chloroplast RNA modification, and Pentatricopeptide repeat-containing protein DG1/EMB2279-like: L195_g027641, L195_g031019, L195_g016083, L195_g016923, L195_g020816, L195_g022045, L195_g026615, L195_g001238, L195_g001944, L195_g003341, L195_g003407, L195_g010489, L195_g011378, L195_g014471
Mixed, incl. Chloroplast RNA modification, and E+ motif: L195_g031019, L195_g016083, L195_g022045, L195_g001238, L195_g010489, L195_g014471
Mixed, incl. Pentatricopeptide repeat-containing protein DG1/EMB2279-like, and Transmembrane receptor protein tyrosine kinase activity: L195_g027641, L195_g026615, L195_g001944, L195_g003341, L195_g011378
E+ motif, and PPR repeat family: L195_g048580, L195_g053480, L195_g029750, L195_g030594, L195_g033563, L195_g016778, L195_g017481, L195_g017550, L195_g017517, L195_g021126, L195_g023949, L195_g023948, L195_g002470, L195_g003567, L195_g004171, L195_g009099, L195_g009885, L195_g010485, L195_g014153, L195_g014222
Mixed, incl. E+ motif, and Chloroplast RNA modification: L195_g048580, L195_g029750, L195_g030594, L195_g033563, L195_g017517, L195_g002470, L195_g004171, L195_g009885, L195_g010485, L195_g014153, L195_g014222
Mixed, incl. E+ motif, and Carbohydrate mediated signaling: L195_g048580, L195_g033563, L195_g009885, L195_g010485, L195_g014153, L195_g014222
Pentacotripeptide-repeat region of PRORP, and BTB/POZ domain: L195_g016778, L195_g017481, L195_g017550, L195_g003567, L195_g009099
E motif: L195_g019242, L195_g021485, L195_g021695, L195_g008791, L195_g014627
Pentatricopeptide repeat-containing protein At4g14850-like, plant: L195_g048021, L195_g048241, L195_g049114, L195_g049587, L195_g050008, L195_g058781, L195_g058789, L195_g053068, L195_g054505, L195_g062819, L195_g055348, L195_g055725, L195_g064149, L195_g056795, L195_g057132, L195_g057652, L195_g057882, L195_g029579, L195_g030234, L195_g030393, L195_g031433, L195_g038541, L195_g043452, L195_g045226, L195_g046239, L195_g015012, L195_g017001, L195_g023143, L195_g023662, L195_g024561, L195_g024956, L195_g001413, L195_g002754, L195_g007292, L195_g009026, L195_g009155, L195_g009632, L195_g009884, L195_g010656, L195_g010860, L195_g014549
DYW family of nucleic acid deaminases, and Pentatricopeptide repeat-containing protein At4g14850-like, plant: L195_g048241, L195_g049114, L195_g049587, L195_g050008, L195_g058781, L195_g058789, L195_g062819, L195_g055725, L195_g064149, L195_g056795, L195_g057132, L195_g029579, L195_g031433, L195_g043452, L195_g045226, L195_g046239, L195_g015012, L195_g017001, L195_g023662, L195_g024561, L195_g024956, L195_g001413, L195_g009026, L195_g009155, L195_g009632, L195_g009884, L195_g010860, L195_g014549
